L-valine biosynthesis in Companilactobacillus paralimentarius DSM 13238 = JCM 10415

Class: Amino-acid biosynthesis. Proteins placed by automatic annotation (unreviewed entries).

Sub-pathway: L-valine from pyruvate
Step 4 of 4: branched-chain-amino-acid transaminase (EC 2.6.1.42). Genes: FD33_GL001582 (A0A0R1PHW2)
  L-leucine + 2-oxoglutarate = 4-methyl-2-oxopentanoate + L-glutamate [RHEA:18321]
  L-valine + 2-oxoglutarate = 3-methyl-2-oxobutanoate + L-glutamate [RHEA:24813]
  L-isoleucine + 2-oxoglutarate = (S)-3-methyl-2-oxopentanoate + L-glutamate [RHEA:24801]
